One subsystem of EMBL GEMs Gimesia maris DSM 8797, a genome-scale metabolic model of Gimesia maris DSM 8797: 4 reactions and 3 genes.
The model file names no subsystems; reactions are grouped by the subsystem or pathway that their identifiers have in BiGG, VMH, KEGG or MetaCyc, so a group may be only a fragment of its pathway.

1. N-Acetylneuraminate pyruvate-lyase, EC 2.5.1.56
   N-Acetyl-D-mannosamine + H2O + Phosphoenolpyruvate => N-Acetylneuraminate + Phosphate  (cytosol)
   Genes: neuB

2. Murein polymerizing transglycosylase
   2 Undecaprenyl-diphospho-N-acetylmuramoyl-(N-acetylglucosamine)-L-ala-D-glu-meso-2,6-diaminopimeloyl-D-ala-D-ala [cytosol] => 2 H+ [cytosol] + 2 Undecaprenyl diphosphate [cytosol] + Two linked disacharide pentapeptide murein units (uncrosslinked, middle of chain) [periplasm]
   Genes: GmarT_RS10200

3. Murein crosslinking transpeptidase 1B:(A2pm->A2pm) (periplasm)
   Two linked disacharide pentapeptide murein units (uncrosslinked, middle of chain) => D-Alanyl-D-alanine + Two disacharide linked murein units, pentapeptide corsslinked tripeptide (A2pm->A2pm) (middle of chain)  (periplasm)
   Genes: GmarT_RS02640

4. Murein L,D-carboxypeptidase (murein5px3p) (periplasm), EC 3.4.17.13
   H2O + Two disacharide linked murein units, pentapeptide corsslinked tripeptide (A2pm->A2pm) (middle of chain) => D-Alanyl-D-alanine + Two disacharide linked murein units, tripeptide crosslinked tripeptide (A2pm->A2pm) (middle of chain)  (periplasm)

Subsystem: Murein Biosynthesis